Galactose metabolism in Lysinibacillus halotolerans

Class: Carbohydrate metabolism. Proteins placed by automatic annotation (unreviewed entries).

Member: UDP-glucose 4-epimerase (EC 5.1.3.2). Genes: galE (EC501_01275, A0A3M8HHA1), galE (EC501_01065, A0A3M8HHG2)
  UDP-alpha-D-glucose = UDP-alpha-D-galactose [RHEA:22168]
